Organism: Homo sapiens

Components:
- DDAH1 (N(G),N(G)-dimethylarginine dimethylaminohydrolase 1, UniProt O94760)
- PTGR1 (Prostaglandin reductase 1, UniProt Q14914)
- STING1 (Stimulator of interferon genes protein, UniProt Q86WV6)

hu.MAP: huMAP3_03558.1
Evidence: machine learning method evidence used in automatic assertion (ECO:0008004)

Complex: Predicted complex DDAH1-PTGR1-STING1
Complex Portal accession: CPX-18623